One subsystem of AGORA2 Bacillus subtilis B 1, a genome-scale metabolic model of Bacillus subtilis B 1, version 2.01: 15 reactions and 13 genes.

1. L-aspartate oxidase, EC 1.4.3.16
   L-aspartate + H2O + O2 → Hydrogen peroxide + Ammonium + Oxaloacetate  (cytosol)
   Genes: Bacillus_subtilis_B_1__.RAST.CDS.3724
   MetaNetX MNXR81763

2. L-aspartate oxidase, EC 1.4.3.16
   L-aspartate + Fumarate → H+ + Iminoaspartate + Succinate  (cytosol)

3. quinolinate synthase, EC 4.1.99.-
   Dihydroxyacetone phosphate + Iminoaspartate → 2 H2O + phosphate + quinolinate(2-)  (cytosol)
   Genes: Bacillus_subtilis_B_1__.RAST.CDS.3722
   MetaNetX MNXR84092

4. Nicotinate-Nucleotide Diphosphorylase (Carboxylating), EC 2.4.2.19
   2 H+ + 5-Phospho-alpha-D-ribose 1-diphosphate + quinolinate(2-) → CO2 + Nicotinate D-ribonucleotide + Diphosphate  (cytosol)
   Genes: Bacillus_subtilis_B_1__.RAST.CDS.3723
   Rhea 12736; KEGG R03348; MetaNetX MNXR101980

5. Nicotinate-Nucleotide Adenylyltransferase, EC 2.7.7.1, 2.7.7.18
   ATP + H+ + Nicotinate D-ribonucleotide → Deamino-NAD+ + Diphosphate  (cytosol)
   Genes: Bacillus_subtilis_B_1__.RAST.CDS.3612
   Rhea 22863; KEGG R03005; MetaNetX MNXR101978

6. NAD synthase (nh3), EC 6.3.1.5, 6.3.5.1
   ATP + Deamino-NAD+ + Ammonium → AMP + H+ + NAD+ + Diphosphate  (cytosol)
   Genes: Bacillus_subtilis_B_1__.RAST.CDS.3381
   Rhea 21191; KEGG R00189; MetaNetX MNXR101897

7. Nicotinate-nucleotide dimethylbenzimidazole phosphoribosyltransferase, EC 2.4.2.21
   5,6-Dimethylbenzimidazole + Nicotinate D-ribonucleotide → N1-(5-Phospho-alpha-D-ribosyl)-5,6-dimethylbenzimidazole + H+ + Nicotinate  (cytosol)
   MetaNetX MNXR3837

8. NAPRTase, EC 2.4.2.11
   H+ + Nicotinate + 5-Phospho-alpha-D-ribose 1-diphosphate → Nicotinate D-ribonucleotide + Diphosphate  (cytosol)
   Genes: Bacillus_subtilis_B_1__.RAST.CDS.1060
   MetaNetX MNXR101910

9. Nicotinate D-Ribonucleotide Phosphohydrolase, EC 3.1.3.-, 3.1.3.5
   H2O + Nicotinate D-ribonucleotide → Nicotinate D-ribonucleoside + phosphate  (cytosol)
   Genes: Bacillus_subtilis_B_1__.RAST.CDS.1579 or Bacillus_subtilis_B_1__.RAST.CDS.1236
   Rhea 30938; KEGG R03346; MetaNetX MNXR102027

10. nucleotide phosphatase, EC 2.4.2.1
   H+ + Nicotinate + alpha-D-Ribose 1-phosphate ⇌ Nicotinate D-ribonucleoside + phosphate  (cytosol)
   Genes: Bacillus_subtilis_B_1__.RAST.CDS.3120 or Bacillus_subtilis_B_1__.RAST.CDS.3262 or Bacillus_subtilis_B_1__.RAST.CDS.2880
   MetaNetX MNXR3856

11. L-aspartate oxidase, EC 1.4.3.16
   L-aspartate + O2 → Hydrogen peroxide + H+ + Iminoaspartate  (cytosol)
   Genes: Bacillus_subtilis_B_1__.RAST.CDS.3724
   MetaNetX MNXR81767

12. NAD Kinase, EC 2.7.1.23
   ATP + NAD+ → ADP + H+ + NADP+  (cytosol)
   Genes: Bacillus_subtilis_B_1__.RAST.CDS.1820
   Rhea 18632; KEGG R00104; MetaNetX MNXR101882

13. NAD kinase (dTTP), EC 2.7.1.23
   dTTP + NAD+ → dTDP + H+ + NADP+  (cytosol)
   Genes: Bacillus_subtilis_B_1__.RAST.CDS.1820
   MetaNetX MNXR94325

14. Purine-Nucleoside Phosphorylase, EC 2.4.2.-, 2.4.2.1
   phosphate + N-Ribosylnicotinamide ⇌ H+ + Nicotinamide + alpha-D-Ribose 1-phosphate  (cytosol)
   Genes: (Bacillus_subtilis_B_1__.RAST.CDS.2880 or Bacillus_subtilis_B_1__.RAST.CDS.3262 or Bacillus_subtilis_B_1__.RAST.CDS.3120) or Bacillus_subtilis_B_1__.RAST.CDS.3120
   KEGG R02294; MetaNetX MNXR103048

15. nicotinamidase, EC 3.5.1.19
   H2O + Nicotinamide → Nicotinate + Ammonium  (cytosol)
   Genes: Bacillus_subtilis_B_1__.RAST.CDS.1059
   MetaNetX MNXR83458

Subsystem: NAD metabolism